Haecon_GEMv03 (haecon-GEM): Beta oxidation of branched-chain fatty acids (mitochondrial)
Organism: Haemonchus contortus
13 reactions and 8 genes.

1. MAR03522, EC 1.3.8.7, 1.3.8.8
   4(R),8-dimethyl-nonanoyl-CoA + FAD -> 4(R),8-dimethyl-trans-2-nonenoyl-CoA + FADH2  (mitochondria)
   Genes: V3C99_001197
   Evidence: PMID 10407780, 9819701, 9469587

2. MAR03523, EC 4.2.1.17
   4(R),8-dimethyl-trans-2-nonenoyl-CoA + H2O -> 3(S)-hydroxy-4(R),8-dimethyl-nonanoyl-CoA  (mitochondria)
   Genes: V3C99_004001 or V3C99_005832
   Evidence: PMID 10407780, 9819701, 9469587

3. MAR03524, EC 1.1.1.35, 1.1.1.211
   3(S)-hydroxy-4(R),8-dimethyl-nonanoyl-CoA + NAD+ -> 3-oxo-4(R),8-dimethyl-nonanoyl-CoA + H+ + NADH  (mitochondria)
   Genes: V3C99_005832 and V3C99_009075 and V3C99_018939
   Evidence: PMID 10407780, 9819701, 9469587

4. MAR03525, EC 2.3.1.16, 1.1.1.211
   3-oxo-4(R),8-dimethyl-nonanoyl-CoA + CoA -> 2(R),6-dimethyl-heptanoyl-CoA + acetyl-CoA  (mitochondria)
   Genes: V3C99_000507 and V3C99_002456 and V3C99_005832
   Evidence: PMID 10407780, 9819701, 9469587

5. MAR03526, EC 5.1.99.4
   2(R),6-dimethyl-heptanoyl-CoA -> 2(S),6-dimethyl-heptanoyl-CoA  (mitochondria)
   Genes: V3C99_007607
   Evidence: PMID 10407780, 9819701, 9469587

6. MAR03527, EC 1.3.8.7, 1.3.8.8
   2(S),6-dimethyl-heptanoyl-CoA + FAD -> 2,6-dimethyl-trans-2-heptenoyl-CoA + FADH2  (mitochondria)
   Genes: V3C99_001197
   Evidence: PMID 10407780, 9819701, 9469587

7. MAR03528, EC 4.2.1.17
   2,6-dimethyl-trans-2-heptenoyl-CoA + H2O -> 3(S)-hydroxy-2(S),6-dimethyl-heptanoyl-CoA  (mitochondria)
   Genes: V3C99_004001 or V3C99_005832
   Evidence: PMID 9469587, 10407780, 9819701

8. MAR03529, EC 1.1.1.35, 1.1.1.211
   3(S)-hydroxy-2(S),6-dimethyl-heptanoyl-CoA + NAD+ -> 3-oxo-(2S)-methylisocapryloyl-CoA + H+ + NADH  (mitochondria)
   Genes: V3C99_005832 and V3C99_009075 and V3C99_018939
   Evidence: PMID 10407780, 9819701, 9469587

9. MAR03530, EC 2.3.1.16, 1.1.1.211
   3-oxo-(2S)-methylisocapryloyl-CoA + CoA -> 4-methyl-pentanoyl-CoA + propanoyl-CoA  (mitochondria)
   Genes: V3C99_000507 and V3C99_002456 and V3C99_005832
   Evidence: PMID 10407780, 9819701, 9469587

10. MAR03531, EC 1.3.8.7, 1.3.8.8
   4-methyl-pentanoyl-CoA + FAD -> 4-methyl-trans-2-pentenoyl-CoA + FADH2  (mitochondria)
   Genes: V3C99_001197
   Evidence: PMID 9469587, 9819701, 10407780

11. MAR03532, EC 4.2.1.17
   4-methyl-trans-2-pentenoyl-CoA + H2O -> 3(S)-hydroxy-4-methyl-pentanoyl-CoA  (mitochondria)
   Genes: V3C99_004001
   Evidence: PMID 10407780, 9819701, 9469587

12. MAR03533, EC 1.1.1.35, 1.1.1.211
   3(S)-hydroxy-4-methyl-pentanoyl-CoA + NAD+ -> 3-oxo-4-methyl-pentanoyl-CoA + H+ + NADH  (mitochondria)
   Genes: V3C99_005832 and V3C99_009075 and V3C99_018939
   Evidence: PMID 10407780, 9819701, 9469587

13. MAR03534, EC 2.3.1.16, 1.1.1.211
   3-oxo-4-methyl-pentanoyl-CoA + CoA -> acetyl-CoA + isobutyryl-CoA  (mitochondria)
   Genes: V3C99_000507 and V3C99_002456 and V3C99_005832
   Evidence: PMID 10407780, 9819701, 9469587